2763659.3 (emmamglass/ProbioticsAndWomensHealth): Propanoate metabolism
Organism: Fumia xinanensis
8 reactions and 9 genes.
The model file names no subsystems; reactions are grouped by the subsystem or pathway that their identifiers have in BiGG, VMH, KEGG or MetaCyc, so a group may be only a fragment of its pathway.
The model names genes by KEGG entries, such as csh:Closa_1306. These are probably homologs, not this organism's own genes.

1. 2-Hydroxybutyrate:NAD+ oxidoreductase, EC 1.1.1.27
   2-Hydroxybutyrate + NAD <=> NADH + H+ + 2-Oxobutyrate  (cytosol)
   Genes: csh:Closa_1306

2. 2-Oxobutanoate formate lyase, EC 2.3.1.-, 2.3.1.54
   2-Oxobutyrate + CoA <=> Propionyl-CoA + Formate  (cytosol)
   Genes: esu:EUS_21430 or laca:LAC1533_2156 or dma:DMR_14270

3. 2-oxobutanoate:ferredoxin 2-oxidoreductase (CoA-propanoylating), EC 1.2.7.1, 1.2.7.2
   CoA + 2-Oxobutyrate + 2 Oxidizedferredoxin <=> CO2 + H+ + Propionyl-CoA + 2 Reducedferredoxin  (cytosol)
   Genes: mcn:Mcup_1760

4. Propionyladenylate:Coa Propionyltransferase, EC 6.2.1.1, 6.2.1.17
   CoA + Propionyladenylate <=> AMP + H+ + Propionyl-CoA  (cytosol)
   Genes: esu:EUS_16190

5. PTAALT-RXN, EC 2.3.1.-, 2.3.1.222, 2.3.1.8
   Phosphate + Propionyl-CoA <=> CoA + Propionyl phosphate  (cytosol)
   Genes: rus:RBI_I00814

6. ATP:propanoate phosphotransferase, EC 2.7.2.1, 2.7.2.15
   ATP + Propionate <=> Propionyl phosphate + ADP  (cytosol)
   Genes: esu:EUS_23320

7. Glycerone-Phosphate Phosphate-Lyase (Methylglyoxal-Forming), EC 4.2.3.3
   Glycerone-phosphate => Phosphate + 2-Oxopropanal  (cytosol)
   Genes: rus:RBI_I01967

8. ATP:propanoate adenyltransferase, EC 6.2.1.1, 6.2.1.17
   Propionate + ATP => Propionyladenylate + PPi  (cytosol)
   Genes: esu:EUS_16190